MapMan bin: Protein biosynthesis > ribosome biogenesis > large ribosomal subunit (LSU) > LSU processome > 60S ribosomal subunit cytoplasmic maturation > elongation-factor-like regulatory GTPase (Efl1)
Species: Triticum turgidum
Database: MapMan bin assignment (PLAZA 5.0)
Identifier: 17.1.2.2.3.4
Parent bin: Protein biosynthesis > ribosome biogenesis > large ribosomal subunit (LSU) > LSU processome > 60S ribosomal subunit cytoplasmic maturation

Genes assigned to this bin (4):
TRITD1Av1G012750, TRITD1Bv1G016490, TRITD5Av1G197720, TRITD5Bv1G191060
